Organism: Rhinopithecus roxellana. Proteins placed by automatic annotation (unreviewed entries).

Sub-pathway: L-alanine and anthranilate from L-kynurenine
Step 1 of 1: kynureninase (EC 3.7.1.3). Genes: KYNU (A0A2K6NHB4)
  L-kynurenine + H2O = anthranilate + L-alanine + H(+) [RHEA:16813]
  3-hydroxy-L-kynurenine + H2O = 3-hydroxyanthranilate + L-alanine + H(+) [RHEA:25143]
Step 1 of 1: kynureninase (EC 3.7.1.3). Genes: KYNU (A0A2K6NHB8)
  3-hydroxy-L-kynurenine + H2O = 3-hydroxyanthranilate + L-alanine + H(+) [RHEA:25143]
  L-kynurenine + H2O = anthranilate + L-alanine + H(+) [RHEA:16813]

Sub-pathway: kynurenate from L-kynurenine
Step 1 of 2: kynurenine--oxoglutarate transaminase (EC 2.6.1.7); cysteine-S-conjugate beta-lyase (EC 4.4.1.13); kynurenine--glyoxylate transaminase (EC 2.6.1.63). Genes: KYAT3 (A0A2K6PQ87)
  L-kynurenine + 2-oxoglutarate = kynurenate + L-glutamate + H2O [RHEA:65560]
  an S-substituted L-cysteine + H2O = a thiol + pyruvate + NH4(+) [RHEA:18121]
  L-kynurenine + glyoxylate = kynurenate + glycine + H2O [RHEA:65896]
  3-hydroxy-L-kynurenine + glyoxylate = xanthurenate + glycine + H2O [RHEA:65900]

Pathway: L-kynurenine degradation (amino-acid degradation) in Rhinopithecus roxellana.
